# Vitamin B6 metabolism - Pyricularia grisea
KEGG pathway pgri00750
Organism: Pyricularia grisea (Eukaryotes > Fungi > Ascomycetes > Sordariomycetes)
Genes are placed on KEGG's reference pathway by orthology. The organism may not use every step.
Class: Metabolism > Metabolism of cofactors and vitamins

[Reactions]
* 2-Oxo-3-hydroxy-4-phosphobutanoate <=> O-Phospho-4-hydroxy-L-threonine. O-Phospho-4-hydroxy-L-threonine + 2-Oxoglutarate <=> 2-Oxo-3-hydroxy-4-phosphobutanoate + L-Glutamate (R05085, EC 2.6.1.52). Catalysed by phosphoserine aminotransferase: PgNI_06853.
* Pyridoxine phosphate => Pyridoxal phosphate. Pyridoxine phosphate + Oxygen <=> Hydrogen peroxide + Pyridoxal phosphate (R00278, EC 1.4.3.5). Catalysed by pyridoxamine 5'-phosphate oxidase: PgNI_03969, PgNI_01788.
* D-Ribose 5-phosphate + D-Glyceraldehyde 3-phosphate + L-Glutamine => Pyridoxal phosphate. D-Ribose 5-phosphate + D-Glyceraldehyde 3-phosphate + L-Glutamine <=> Pyridoxal phosphate + L-Glutamate + 3 H2O + Orthophosphate (R10089, EC 4.3.3.6). Catalysed by pyridoxal 5'-phosphate synthase pdxS subunit: PgNI_01906; pyridoxal 5'-phosphate synthase pdxT subunit: PgNI_01904.
* O-Phospho-4-hydroxy-L-threonine => 4-Hydroxy-L-threonine. O-Phospho-4-hydroxy-L-threonine + H2O <=> 4-Hydroxy-L-threonine + Orthophosphate (R05086, EC 4.2.3.1). Catalysed by threonine synthase: PgNI_07048, PgNI_04478.
* Pyridoxine <=> Pyridoxal. Pyridoxine + NADP+ <=> Pyridoxal + NADPH + H+ (R01708, EC 1.1.1.65). Catalysed by pyridoxine 4-dehydrogenase: PgNI_08961.
* Pyridoxal => Pyridoxal phosphate. ATP + Pyridoxal <=> ADP + Pyridoxal phosphate (R00174, EC 2.7.1.35). Catalysed by pyridoxine kinase: PgNI_08826.
* Pyridoxine <=> Pyridoxal. Pyridoxine + Oxygen <=> Pyridoxal + Hydrogen peroxide (R01711, EC 1.4.3.5). Catalysed by pyridoxamine 5'-phosphate oxidase: PgNI_03969, PgNI_01788.
* Pyridoxine => Pyridoxine phosphate. ATP + Pyridoxine <=> ADP + Pyridoxine phosphate (R01909, EC 2.7.1.35). Catalysed by pyridoxine kinase: PgNI_08826.
* Pyridoxamine phosphate => Pyridoxal phosphate. Pyridoxamine phosphate + H2O + Oxygen <=> Pyridoxal phosphate + Ammonia + Hydrogen peroxide (R00277, EC 1.4.3.5). Catalysed by pyridoxamine 5'-phosphate oxidase: PgNI_03969, PgNI_01788.
* Pyridoxamine <=> Pyridoxal. Pyridoxamine + H2O + Oxygen <=> Pyridoxal + Ammonia + Hydrogen peroxide (R01710, EC 1.4.3.5). Catalysed by pyridoxamine 5'-phosphate oxidase: PgNI_03969, PgNI_01788.
* Pyridoxamine => Pyridoxamine phosphate. ATP + Pyridoxamine <=> ADP + Pyridoxamine phosphate (R02493, EC 2.7.1.35). Catalysed by pyridoxine kinase: PgNI_08826.

[Modules complete in this genome]
* Pyridoxal phosphate biosynthesis, R5P + glyceraldehyde-3P + glutamine => pyridoxal-P (M00916)
